Disease: intellectual developmental disorder with dysmorphic facies and behavioral abnormalities
Species: Mus musculus
Database: Rat Genome Database disease ontology annotations
Description: An autosomal dominant intellectual developmental disorder that has material basis in heterozygous mutation in FBXO11 gene on chromosome 2p16.
Identifier: DOID:0061129
Synonyms: FBXO11-related NDD; FBXO11-related neurodevelopmental disorder; IDDFBA
Parent terms: is a autosomal dominant intellectual developmental disorder; is a syndrome; is a Facies
Evidence codes: ISO sequence orthology

Genes annotated directly (1):
- Fbxo11 (F-box protein 11): ISO from OMIM; ISO from ClinVar PMID:16199547
